Malonyl-CoA biosynthesis in Kiloniella litopenaei

Class: Lipid metabolism. Proteins placed by automatic annotation (unreviewed entries).

Sub-pathway: malonyl-CoA from acetyl-CoA
Step 1 of 1: biotin carboxylase (EC 6.3.4.14). Genes: WH95_03275 (A0A0M2RE94)
  N(6)-biotinyl-L-lysyl-[protein] + hydrogencarbonate + ATP = N(6)-carboxybiotinyl-L-lysyl-[protein] + ADP + phosphate + H(+) [RHEA:13501]
Step 1 of 1: acetyl-CoA carboxytransferase (EC 2.1.3.15). Genes: accA (WH95_16895, A0A0M2R5N2), accD (WH95_09505, A0A0M2RCE5)
  N(6)-carboxybiotinyl-L-lysyl-[protein] + acetyl-CoA = N(6)-biotinyl-L-lysyl-[protein] + malonyl-CoA [RHEA:54728]
